LPS lipid A biosynthesis in Paracidovorax cattleyae

Class: Bacterial outer membrane biogenesis. Proteins placed by automatic annotation (unreviewed entries).

Member: UDP-N-acetylglucosamine diphosphorylase (EC 2.7.7.23); glucosamine-1-phosphate N-acetyltransferase (EC 2.3.1.157). Genes: glmU (SAMN04489708_104227, A0A1H0N685)
  N-acetyl-alpha-D-glucosamine 1-phosphate + UTP + H(+) = UDP-N-acetyl-alpha-D-glucosamine + diphosphate [RHEA:13509]
  alpha-D-glucosamine 1-phosphate + acetyl-CoA = N-acetyl-alpha-D-glucosamine 1-phosphate + CoA + H(+) [RHEA:13725]
Member: UDP-3-O-(3-hydroxymyristoyl)glucosamine N-acyltransferase (EC 2.3.1.191). Genes: lpxD (SAMN04489708_110130, A0A1H0RLN4)
  a UDP-3-O-[(3R)-3-hydroxyacyl]-alpha-D-glucosamine + a (3R)-hydroxyacyl-[ACP] = a UDP-2-N,3-O-bis[(3R)-3-hydroxyacyl]-alpha-D-glucosamine + holo-[ACP] + H(+) [RHEA:53836]
Member: lipid-A-disaccharide synthase (EC 2.4.1.182). Genes: lpxB (SAMN04489708_110133, A0A1H0RLW1)
  a lipid X + a UDP-2-N,3-O-bis[(3R)-3-hydroxyacyl]-alpha-D-glucosamine = a lipid A disaccharide + UDP + H(+) [RHEA:67828]
